PpGpp biosynthesis in Carnobacterium alterfunditum

Class: Purine metabolism. Proteins placed by automatic annotation (unreviewed entries).

Sub-pathway: ppGpp from GTP
Step 1 of 2: GTP diphosphokinase (EC 2.7.6.5). Genes: SAMN05878443_1541 (A0A1N6H064)
  GTP + ATP = guanosine 3'-diphosphate 5'-triphosphate + AMP [RHEA:22088]

Not placed at a step:
Other members. Genes: SAMN05878443_1175 (A0A1N6GEE4)
